Pyruvate metabolism - Muntiacus reevesi (Reeves' muntjac)
KEGG pathway mree00620
Organism: Muntiacus reevesi (Reeves' muntjac) (Eukaryotes > Animals > Mammals > Artiodactyla)
The steps and any description are KEGG's general ones. This genome's genes are matched to them by orthology.
Class: Metabolism > Carbohydrate metabolism

Pyruvate oxidation, pyruvate => acetyl-CoA (module M00307, complete in this genome):
Step 1: Pyruvate + Thiamin diphosphate => 2-(alpha-Hydroxyethyl)thiamine diphosphate. Pyruvate + Thiamin diphosphate <=> 2-(alpha-Hydroxyethyl)thiamine diphosphate + CO2 (R00014, EC 1.2.4.1). Catalysed by pyruvate dehydrogenase E1 component subunit alpha: 136153281, 136154344; pyruvate dehydrogenase E1 component subunit beta: PDHB (136166714).
Step 2: 2-(alpha-Hydroxyethyl)thiamine diphosphate + Enzyme N6-(lipoyl)lysine <=> [Dihydrolipoyllysine-residue acetyltransferase] S-acetyldihydrolipoyllysine + Thiamin diphosphate (R03270, EC 1.2.4.1). Catalysed by pyruvate dehydrogenase E1 component subunit alpha: 136153281, 136154344; pyruvate dehydrogenase E1 component subunit beta: PDHB.
Step 3: [Dihydrolipoyllysine-residue acetyltransferase] S-acetyldihydrolipoyllysine <=> Acetyl-CoA + Enzyme N6-(dihydrolipoyl)lysine. Acetyl-CoA + Enzyme N6-(dihydrolipoyl)lysine <=> CoA + [Dihydrolipoyllysine-residue acetyltransferase] S-acetyldihydrolipoyllysine (R02569, EC 2.3.1.12). Catalysed by pyruvate dehydrogenase E2 component (dihydrolipoyllysine-residue acetyltransferase): DLAT (136174565).
  Alternative to steps 1-3: Pyruvate => Acetyl-CoA. Pyruvate + CoA + NAD+ <=> Acetyl-CoA + CO2 + NADH + H+ (R00209, EC 1.2.1.104). Catalysed by pyruvate dehydrogenase E1 component subunit alpha: 136153281, 136154344; pyruvate dehydrogenase E1 component subunit beta: PDHB; dihydrolipoyl dehydrogenase: 136164576, DLD (136170689); pyruvate dehydrogenase E2 component (dihydrolipoyllysine-residue acetyltransferase): DLAT.
Step 4: Enzyme N6-(dihydrolipoyl)lysine <=> Enzyme N6-(lipoyl)lysine. Enzyme N6-(dihydrolipoyl)lysine + NAD+ <=> Enzyme N6-(lipoyl)lysine + NADH + H+ (R07618, EC 1.8.1.4). Catalysed by dihydrolipoyl dehydrogenase: 136164576, DLD.

Further reactions:
  (S)-Malate <=> Pyruvate + CO2. (S)-Malate + NADP+ <=> Pyruvate + CO2 + NADPH + H+ (R00216, EC 1.1.1.40). Catalysed by malate dehydrogenase (oxaloacetate-decarboxylating)(NADP+): ME1 (136150791), ME3 (136168679).
  Oxaloacetate <=> (S)-Malate. (S)-Malate + NAD+ <=> Oxaloacetate + NADH + H+ (R00342, EC 1.1.1.37). Catalysed by malate dehydrogenase: MDH1 (136164299); malate dehydrogenase: MDH2 (136160771).
  Phosphoenolpyruvate => Pyruvate. ATP + Pyruvate <=> ADP + Phosphoenolpyruvate (R00200, EC 2.7.1.40). Catalysed by pyruvate kinase: PKM (136172367); pyruvate kinase isozymes R/L: PKLR (136144778).
  Acetyl phosphate => Acetate. Acetyl phosphate + H2O <=> Acetate + Orthophosphate (R00317, EC 3.6.1.7). Catalysed by acylphosphatase: ACYP2 (136164393), ACYP1 (136172254).
  Acetyl-CoA => Acetate. Acetyl-CoA + H2O <=> CoA + Acetate (R00227, EC 3.1.2.1). Catalysed by acetyl-CoA hydrolase: ACOT12 (136156367).
  Acetate <=> Acetyl adenylate. ATP + Acetate <=> Diphosphate + Acetyl adenylate (R00316, EC 6.2.1.1). Catalysed by acetyl-CoA synthetase: ACSS1 (136159296), ACSS2 (136159533).
  Acetyl adenylate <=> Acetyl-CoA. Acetyl adenylate + CoA <=> AMP + Acetyl-CoA (R00236, EC 6.2.1.1). Catalysed by acetyl-CoA synthetase: ACSS1, ACSS2.
  Acetyl-CoA => Acetoacetyl-CoA. 2 Acetyl-CoA <=> CoA + Acetoacetyl-CoA (R00238, EC 2.3.1.9). Catalysed by acetyl-CoA C-acetyltransferase: ACAT2 (136165092), ACAT1 (136174257).
  (S)-Malate <=> Pyruvate. (S)-Malate + NAD+ <=> Pyruvate + CO2 + NADH + H+ (R00214, EC 1.1.1.38). Catalysed by malate dehydrogenase (oxaloacetate-decarboxylating): ME2 (136166472).
  Pyruvate => Oxaloacetate. ATP + Pyruvate + HCO3- <=> ADP + Orthophosphate + Oxaloacetate (R00344, EC 6.4.1.1). Catalysed by pyruvate carboxylase: PC (136169780).
  Acetyl-CoA => Malonyl-CoA. ATP + Acetyl-CoA + HCO3- <=> ADP + Orthophosphate + Malonyl-CoA (R00742, EC 6.4.1.2). Catalysed by acetyl-CoA carboxylase / biotin carboxylase 2: ACACB (136145611); acetyl-CoA carboxylase / biotin carboxylase 1: ACACA (136150274).
  (R)-Lactate => Pyruvate. (R)-Lactate + 2 Ferricytochrome c <=> Pyruvate + 2 Ferrocytochrome c + 2 H+ (R00197, EC 1.1.2.4). Catalysed by D-lactate dehydrogenase (cytochrome): LDHD (136160846).
  Phosphoenolpyruvate => Pyruvate. Nucleoside triphosphate + Pyruvate <=> NDP + Phosphoenolpyruvate (R02320, EC 2.7.1.40). Catalysed by pyruvate kinase: PKM; pyruvate kinase isozymes R/L: PKLR.
  Oxaloacetate <=> Phosphoenolpyruvate. GTP + Oxaloacetate <=> GDP + Phosphoenolpyruvate + CO2 (R00431, EC 4.1.1.32). Catalysed by phosphoenolpyruvate carboxykinase (GTP): PCK1 (136159467), PCK2 (136171770).
  Oxaloacetate <=> Phosphoenolpyruvate. ITP + Oxaloacetate <=> IDP + Phosphoenolpyruvate + CO2 (R00726, EC 4.1.1.32). Catalysed by phosphoenolpyruvate carboxykinase (GTP): PCK1, PCK2.
  (S)-Malate <=> Fumarate. (S)-Malate <=> Fumarate + H2O (R01082, EC 4.2.1.2). Catalysed by fumarate hydratase, class II: FH (136168329).
  (S)-Lactate <=> Pyruvate. (S)-Lactate + NAD+ <=> Pyruvate + NADH + H+ (R00703, EC 1.1.1.27). Catalysed by L-lactate dehydrogenase: LDHAL6B (136163301), 136168730, 136169496, LDHB (136171688).
  Ethanol <=> Acetaldehyde. Ethanol + NADP+ <=> Acetaldehyde + NADPH + H+ (R00746, EC 1.1.1.2). Catalysed by alcohol dehydrogenase (NADP+): AKR1A1 (136152711).
  Acetaldehyde <=> Acetate. Acetaldehyde + NAD+ + H2O <=> Acetate + NADH + H+ (R00710, EC 1.2.1.3). Catalysed by aldehyde dehydrogenase (NAD+): ALDH2 (136145664), ALDH1B1 (136148558), ALDH3A2 (136150331); aldehyde dehydrogenase family 9 member A1: ALDH9A1 (136176333); aldehyde dehydrogenase family 7 member A1: ALDH7A1 (136155946).
  Ethanol <=> Acetaldehyde. Ethanol + NAD+ <=> Acetaldehyde + NADH + H+ (R00754, EC 1.1.1.1). Catalysed by S-(hydroxymethyl)glutathione dehydrogenase / alcohol dehydrogenase: 136147838; alcohol dehydrogenase 1/7: 136147841; alcohol dehydrogenase 6: 136147877; alcohol dehydrogenase 4: 136147907.
  (R)-S-Lactoylglutathione => (R)-Lactate. (R)-S-Lactoylglutathione + H2O <=> Glutathione + (R)-Lactate (R01736, EC 3.1.2.6). Catalysed by hydroxyacylglutathione hydrolase: HAGH (136160418).
  (R)-Lactaldehyde <=> Methylglyoxal. (R)-Lactaldehyde + NAD+ <=> Methylglyoxal + NADH + H+ (R02527, EC 1.1.1.79). Catalysed by glyoxylate/hydroxypyruvate reductase: GRHPR (136148266).
  (R)-S-Lactoylglutathione <=> Methylglyoxal. (R)-S-Lactoylglutathione <=> Glutathione + Methylglyoxal (R02530, EC 4.4.1.5). Catalysed by lactoylglutathione lyase: GLO1 (136151566).

Modules complete in this genome:
  Pyruvate oxidation, pyruvate => acetyl-CoA (M00307)
